# Pag.B01G003457.3.v3.1
Organism: Populus alba x Populus glandulosa

Receptors in cell-cell communication lists:
- Pag.A04G001987.1.v3.1: listed by PlantPhoneDB; from orthologs
- Pag.A04G001987.2.v3.1: listed by PlantPhoneDB; from orthologs
- Pag.A10G001074.1.v3.1: listed by PlantPhoneDB; from orthologs
- Pag.A10G002376.2.v3.1: listed by PlantPhoneDB; from orthologs
- Pag.B04G001938.1.v3.1: listed by PlantPhoneDB; from orthologs
- Pag.B04G001938.2.v3.1: listed by PlantPhoneDB; from orthologs
- Pag.B04G001938.3.v3.1: listed by PlantPhoneDB; from orthologs
- Pag.B10G002144.3.v3.1: listed by PlantPhoneDB; from orthologs